Isoleucine, leucine, valine biosynthesis in Candidatus Pristimantibacillus lignocellulolyticus

Genome GCA_023639215.1 (Bacilli); 10 of 11 orthologous groups present.

- IlvA, Threonine deaminase (COG1171; EC 4.3.1.19): NAG76_03020 (URN95247.1, 422 aa)
- IlvB, Acetolactate synthase large subunit (COG0028; EC 2.2.1.6): NAG76_04180 (URN95464.1, 542 aa), NAG76_13055 (URN92773.1, 581 aa)
- IlvH, Acetolactate synthase small subunit (COG0440; EC 2.2.1.6): NAG76_13060 (URN92774.1, 163 aa)
- IlvC, Ketol-acid reductoisomerase (COG0059; EC 1.1.1.86): NAG76_13065 (URN92775.1, 330 aa)
- IlvD, Dihydroxyacid dehydratase (COG0129; EC 4.2.1.9): NAG76_10005 (URN96523.1, 669 aa), NAG76_14100 (URN92972.1, 561 aa)
- LeuA, Isopropylmalate synthase (COG0119; EC 2.3.3.13): NAG76_00170 (URN94711.1, 552 aa), NAG76_13150 (URN92792.1, 319 aa), NAG76_21595 (URN94383.1, 539 aa), NAG76_21690 (URN94400.1, 517 aa)
- LeuC, 3-isopropylmalate dehydratase large subunit (COG0065; EC 4.2.1.33): NAG76_19740 (URN94031.1, 471 aa)
- LeuD, 3-isopropylmalate dehydratase small subunit (COG0066; EC 4.2.1.33): NAG76_19735 (URN94030.1, 199 aa)
- IlvE, Branched-chain amino acid aminotransferase (COG0115; EC 2.6.1.42): NAG76_07170 (URN96007.1, 290 aa), NAG76_13140 (URN92790.1, 357 aa)
- AspB, Alanine aminotransferase (COG0436; EC 2.6.1.2): NAG76_13235 (URN96837.1, 386 aa), NAG76_13255 (URN92811.1, 406 aa), NAG76_13290 (URN92818.1, 435 aa), NAG76_15335 (URN93203.1, 411 aa), NAG76_19765 (URN94035.1, 395 aa)
Not found in this genome: TyrB (COG1448)
